Organism: Arthrobacter cheniae. Proteins placed by automatic annotation (unreviewed entries).

Sub-pathway: (S)-malate from isocitrate
Step 2 of 2: malate synthase (EC 2.3.3.9). Genes: D6T63_08365 (A0A3A5M5V7)
  glyoxylate + acetyl-CoA + H2O = (S)-malate + CoA + H(+) [RHEA:18181]

Pathway: glyoxylate cycle (carbohydrate metabolism) in Arthrobacter cheniae.
